Organism: Schrenkiella parvula
Source: MapMan bin assignment (PLAZA 5.0)

Glutamate family (34):
Sp5g24680, Sp4g19820, Sp2g05490, Sp5g06860, Sp6g29240, Sp5g05030, Sp1g09400, Sp7g24850, Sp6g32570, Sp7g13050, Sp7g36700, Sp2g13430, Sp4g22080, Sp2g11040, Sp4g16210, SpUn1226_0010, Sp7g35320, Sp3g33250, Sp6g26900, Sp3g15880, Sp4g25040, Sp4g01950, Sp3g20190, Sp5g30470, Sp5g26990,
Sp4g18450, Sp1g27580, Sp5g35170, Sp5g21030, Sp1g08400, Sp7g22820, Sp2g26950, Sp1g25780, Sp7g16280

Aspartate family (59):
Sp1g36940, Sp5g05530, Sp5g00280, Sp7g32610, Sp3g20460, Sp7g12805, Sp6g11200, Sp3g01000, Sp1g36950, Sp1g36970, Sp7g31410, Sp6g33170, Sp3g17750, Sp4g19750, Sp1g36700, Sp6g28740, Sp3g32740, Sp7g37020, Sp3g00100, Sp4g27470, Sp6g27870, Sp6g15910, Sp6g29940, SpUn1176_0010, Sp7g12810,
Sp4g26120, Sp7g18310, Sp6g31720, Sp3g26830, Sp3g30610, Sp3g18400, Sp6g34860, Sp3g14510, Sp5g02370, Sp6g30710, Sp2g00050, Sp3g24270, Sp5g12410, Sp5g27850, Sp5g08760, Sp6g23540, Sp1g27040, Sp2g08650, Sp5g13420, Sp7g27650, Sp3g22010, Sp1g08710, Sp6g26350, Sp6g31560, Sp2g15140,
Sp1g36990, Sp5g04260, Sp2g28090, Sp4g14130, Sp1g13250, Sp3g02760, Sp1g36980, Sp1g08730, Sp5g14540

Pyruvate family (27):
Sp1g08710, Sp1g08730, Sp1g15430, Sp1g16450, Sp1g36940, Sp1g36950, Sp1g36970, Sp1g36980, Sp1g36990, Sp3g17750, Sp3g22010, Sp4g14130, Sp4g25220, Sp4g25230, Sp5g04260, Sp5g12410, Sp5g13420, Sp5g27420, Sp5g29260, Sp5g29930, Sp5g35220, Sp5g35230, Sp6g27870, Sp6g29830, Sp7g10990,
SpUn0049_0030, SpUn1176_0010

Serine family (19):
Sp1g15820, Sp1g16610, Sp1g19530, Sp1g30960, Sp1g41530, Sp3g11280, Sp3g17530, Sp3g20230, Sp3g28600, Sp3g30960, Sp3g30970, Sp4g25820, Sp5g03450, Sp6g18510, Sp7g11730, Sp7g13020, Sp7g31970, Sp7g33400, Sp7g33410

Shikimate family (33):
Sp1g10420, Sp1g14010, Sp1g19890, Sp1g23070, Sp1g35740, Sp2g16020, Sp2g17810, Sp2g18590, Sp2g30570, Sp3g05260, Sp3g06570, Sp3g23210, Sp4g01020, Sp4g01300, Sp4g10660, Sp4g12410, Sp4g27320, Sp5g02490, Sp5g07810, Sp5g16460, Sp5g24420, Sp6g02520, Sp6g16750, Sp6g22710, Sp6g26300,
Sp6g32600, Sp6g37170, Sp6g37270, Sp7g07340, Sp7g25040, Sp7g31250, Sp7g35890, Sp7g36340

MapMan bin: Amino acid metabolism > biosynthesis
Identifier: 4.1
Parent bin: Amino acid metabolism
Child terms with annotated genes: Amino acid metabolism > biosynthesis > glutamate family (34); Amino acid metabolism > biosynthesis > aspartate family (59); Amino acid metabolism > biosynthesis > pyruvate family (27); Amino acid metabolism > biosynthesis > serine family (19); Amino acid metabolism > biosynthesis > shikimate family (33)
